Biosynthesis of various other secondary metabolites - Staphylococcus ureilyticus
KEGG pathway sury00997
Organism: Staphylococcus ureilyticus (Prokaryotes > Bacteria > Bacilli > Staphylococcus)
Projected from a reference pathway through KEGG orthologs, so not all of it need apply to this organism.
Class: Metabolism > Biosynthesis of other secondary metabolites

Reactions:
  L-Ornithine <=> D-Ornithine (R00672, EC 5.1.1.12). Catalysed by ornithine racemase: MUA21_09195.
  D-Ornithine => N5-Citryl-D-ornithine. D-Ornithine + Citrate + ATP <=> N5-Citryl-D-ornithine + AMP + Diphosphate (R12353, EC 6.3.2.58). Catalysed by D-ornithine---citrate ligase: MUA21_09210.
  N5-Citryl-D-ornithine => Staphyloferrin A. N5-Citryl-D-ornithine + Citrate + ATP <=> Staphyloferrin A + AMP + Diphosphate (R12354, EC 6.3.2.57). Catalysed by staphyloferrin A synthase: MUA21_09200.
